TGF-beta signaling pathway - Puntigrus tetrazona (Sumatra barb)
KEGG pathway ptet04350
Organism: Puntigrus tetrazona (Sumatra barb) (Eukaryotes > Animals > Fishes > Cypriniformes)
The steps and any description are KEGG's general ones. This genome's genes are matched to them by orthology.
Class: Environmental Information Processing > Signal transduction

The transforming growth factor-beta (TGF-beta) family members, which include TGF-betas, activins and bone morphogenetic proteins (BMPs), are structurally related secreted cytokines found in species ranging from worms and insects to mammals. A wide spectrum of cellular functions such as proliferation, apoptosis, differentiation and migration are regulated by TGF-beta family members. TGF-beta family member binds to the Type II receptor and recruits Type I, whereby Type II receptor phosphorylates and activates Type I. The Type I receptor, in turn, phosphorylates receptor-activated Smads ( R-Smads: Smad1, Smad2, Smad3, Smad5, and Smad8). Once phosphorylated, R-Smads associate with the co-mediator Smad, Smad4, and the heteromeric complex then translocates into the nucleus. In the nucleus, Smad complexes activate specific genes through cooperative interactions with other DNA-binding and coactivator (or co-repressor) proteins.

## Interactions and regulation (reference wiring, genes placed by orthology)
bmp16 group (bmp16, bmp2b, bmp2a, admp, bmp4, bmp6, 122333398 [BMP2]) activates bmpr1ab group (bmpr1ab, bmpr1aa, bmpr1bb, bmpr1ba, acvr1l).
bmpr1ab group activates smad1/smad5/smad9 by phosphorylation.
bmpr1ab group binds bmpr2a group (bmpr2a, bmpr2b, acvr2ab, acvr2aa) and the complex of hjv + neo1b/neo1a.
The complex of smad4a/smad4b/smad10b + smad1/smad5/smad9 induces expression of hamp.
The complex of Fe3+ + tfa activates tfr1b/tfr1a.
tfr1b/tfr1a activates tfr2.
tfr2 binds hjv.
Fe3+ binds tfa.
neo1b/neo1a binds hjv.
rgma/rgmd/rgmb binds bmpr1ab group.
smad1/smad5/smad9 activates smad4a/smad4b/smad10b.
grem1a group (grem1a, grem2b, grem1b, grem2a, 122333586 [GREM], 122333591 [GREM]) inhibits bmp2b group (bmp16, bmp2b, bmp2a, admp, bmp4, bmp5, bmp6, bmp7b, bmp7a, bmp8a, gdf5, gdf6b, gdf6a, gdf7, amh, 122333398 [BMP2]).
bmp2b group activates bmpr2a/bmpr2b.
nbl1 inhibits bmp2b group.
chrd inhibits bmp2b group.
bmp2a group (bmp16, bmp2b, bmp2a, admp, bmp4, 122333398 [BMP2]) activates bmpr1ab group.
nog2 group (nog2, nog5, nog1, nog3, 122355190 [NOG]) inhibits bmp2b group.
bambia/bambib inhibits bmpr1ab group.
The complex of smad4a/smad4b/smad10b + smad1/smad5/smad9 induces expression of id1 group (id1, id2b, id2a, id3, id4).
mapk3/mapk1 inhibits smad1/smad5/smad9 and smad2 group (smad2, smad3b, smad3a, 122328908 [SMAD3]).
smad2 group activates smad4a/smad4b/smad10b.
tmem53/si:dkey-5i3.5 inhibits smad1/smad5/smad9.
lemd3 inhibits smad1/smad5/smad9 and smad2 group.
thbs1b/122334470 [THBS1] inhibits ltbp1.
ltbp1 inhibits tgfb1b group (tgfb1b, tgfb1a, tgfb5, tgfb2, tgfb3).
tgfb1b group activates tgfbr2l/tgfbr2b/122333272 [TGFBR2].
tgfbr2l/tgfbr2b/122333272 [TGFBR2] activates rhoac group (rhoac, rhoca, rhoaa, rhoab, rhocb, 122327999 [RHOA]) and ppp2r1ba group (ppp2r1ba, ppp2r1bb, ppp2cab, ppp2cb, ppp2caa).
ppp2r1ba group activates rps6kb1a/rps6kb1b by dephosphorylation.
rhoac group activates rock1.
dcn inhibits tgfb1b group.
ifng1 indirectly activates smad6b/smad6a.
smad6b/smad6a inhibits smad2 group and smad1/smad5/smad9.
smad6b/smad6a binds smurf2/smurf1.
smurf2/smurf1 inhibits the complex of tgfbr2l/tgfbr2b/122333272 [TGFBR2] + tgfbr1b/122359216 [TGFBR1].
tnfa indirectly activates smad6b/smad6a.
bambia/bambib inhibits tgfbr1b/122359216 [TGFBR1].
tgfbr1b/122359216 [TGFBR1] activates smad2 group by phosphorylation.
zfyve16/zfyve9b/zfyve9a dissociates from smad2 group.
The complex of smad4a/smad4b/smad10b + smad2 group activates the complex of tfdp1b/tfdp1a + e2f4/e2f5 + rbl1.
The complex of tfdp1b/tfdp1a + e2f4/e2f5 + rbl1 represses expression of mycb/myca.
The complex of skp1 + cul1b/cul1a + rbx1 inhibits smad2 group.
skia/skib binds the complex of ncor1 + skilb/skila + hdac1 + sin3aa/sin3ab.
The complex of skia/skib + ncor1 + skilb/skila + hdac1 + sin3aa/sin3ab inhibits smad4a/smad4b/smad10b.
fmodb/fmoda inhibits tgfb1b group.
emp3b/emp3a binds tgfbr2l/tgfbr2b/122333272 [TGFBR2].
lrrc32/nrros activates tgfb1b group by binding.
tgif1/122346944 [TGIF2] inhibits smad2 group.
fsta/fstb inhibits inhbaa/inhbab.
inhbaa/inhbab activates acvr2ab group (acvr2ab, acvr2aa, acvr2ba, 122362952 [ACVR2B]).
inhbaa/inhbab inhibits tgfb1b group and ndr1/ndr2/spaw.
ndr1/ndr2/spaw activates acvr2ab group.
lft1/lft2 inhibits tgfb1b group and ndr1/ndr2/spaw.
bambia/bambib inhibits acvr1l group (acvr1l, acvr1ba, acvr1bb, 122328572 [ACVR1B]).
acvr1l group activates smad2 group by phosphorylation.
acvr1ba/acvr1bb/122328572 [ACVR1B] activates smad2 group by phosphorylation.
The complex of smad4a/smad4b/smad10b + smad2 group induces expression of pitx2.

## Genes
skp1 (122326318): S-phase kinase-associated protein 1 [K03094]
tnfa (122323306): tumor necrosis factor a (TNF superfamily, member 2) [K03156]
cul1b (122329727): cullin-1b [K03347]
cul1a (122362874): cullin-1a [K03347]
ppp2r1ba (122345322): protein phosphatase 2, regulatory subunit A, beta a [K03456]
ppp2r1bb (122359079): serine/threonine-protein phosphatase 2A 65 kDa regulatory subunit A beta isoform [K03456]
rbx1 (122332598): E3 ubiquitin-protein ligase RBX1 [K03868; EC 2.3.2.32]
mapk3 (122338606): mitogen-activated protein kinase 3 [K04371; EC 2.7.11.24]
mapk1 (122345817): mitogen-activated protein kinase 1 [K04371; EC 2.7.11.24]
mycb (122325413): transcriptional regulator Myc-B [K04377]
myca (122329955): transcriptional regulator Myc-A [K04377]
ppp2cab (122326636): serine/threonine-protein phosphatase 2A catalytic subunit alpha isoform isoform X1 [K04382; EC 3.1.3.16]
ppp2cb (122352582): serine/threonine-protein phosphatase 2A catalytic subunit beta isoform [K04382; EC 3.1.3.16]
ppp2caa (122357585): protein phosphatase 2 catalytic subunit alpha a [K04382; EC 3.1.3.16]
122333272: TGF-beta receptor type-2-like [K04388; EC 2.7.11.30]
tgfbr2l (122351604): TGF-beta receptor type-2 [K04388; EC 2.7.11.30]
tgfbr2b (122360512): TGF-beta receptor type-2 [K04388; EC 2.7.11.30]
crebbpa (122327660): LOW QUALITY PROTEIN: CREB-binding protein [K04498; EC 2.3.1.48]
ep300b (122341844): histone acetyltransferase p300 isoform X1 [K04498; EC 2.3.1.48]
ep300a (122355234): histone acetyltransferase p300 isoform X1 [K04498; EC 2.3.1.48]
smad2 (122352813): mothers against decapentaplegic homolog 2 [K04500]
smad4a (122333889): mothers against decapentaplegic homolog 4 [K04501]
smad4b (122345375): mothers against decapentaplegic homolog 4 [K04501]
smad10b (122360660): mothers against decapentaplegic homolog 4 [K04501]
122327999: transforming protein RhoA-like [K04513]
rhoac (122328877): rho-related GTP-binding protein RhoA-C isoform X1 [K04513]
rhoca (122346894): ras homolog family member Ca [K04513]
rhoaa (122350282): rho-related GTP-binding protein RhoA-A [K04513]
rhoab (122350407): rho-related GTP-binding protein RhoA-B isoform X1 [K04513]
rhocb (122350408): rho-related GTP-binding protein RhoA-D [K04513]
rock1 (122357918): rho-associated protein kinase 1 isoform X1 [K04514; EC 2.7.11.39]
ncor1 (122345890): nuclear receptor corepressor 1 isoform X1 [K04650]
chrd (122332962): chordin [K04657]
nog2 (122329699): noggin [K04658]
nog5 (122341465): noggin [K04658]
nog1 (122341863): noggin [K04658]
122355190: noggin [K04658]
nog3 (122355626): noggin [K04658]
dcn (122343250): decorin [K04660]
fsta (122345872): follistatin [K04661]
fstb (122352982): follistatin [K04661]
bmp4 (122361543): bone morphogenetic protein 4 [K04662]
bmp5 (122341234): bone morphogenetic protein 5 [K04663]
gdf5 (122346608): growth differentiation factor 5 [K04664]
amh (122327756): anti-mullerian hormone [K04665]
ndr1 (122326255): nodal [K04666]
ndr2 (122333549): nodal [K04666]
spaw (122345003): nodal [K04666]
inhbaa (122329459): inhibin beta A chain [K04667]
inhbab (122359292): inhibin beta A chain [K04667]
lft1 (122325396): left-right determination factor [K04668]
lft2 (122362388): left-right determination factor [K04668]
acvr2ab (122333282): activin receptor type-2A [K04670; EC 2.7.11.30]
acvr2aa (122351491): activin receptor type-2A [K04670; EC 2.7.11.30]
bmpr2a (122346484): bone morphogenetic protein receptor type-2 [K04671; EC 2.7.11.30]
bmpr2b (122351783): bone morphogenetic protein receptor type-2 [K04671; EC 2.7.11.30]
bmpr1ab (122355449): bone morphogenetic protein receptor, type IAb [K04673; EC 2.7.11.30]
bmpr1aa (122356559): bone morphogenetic protein receptor, type IAa isoform X1 [K04673; EC 2.7.11.30]
tgfbr1b (122329535): TGF-beta receptor type-1b [K04674; EC 2.7.11.30]
122359216: LOW QUALITY PROTEIN: TGF-beta receptor type-1-like [K04674; EC 2.7.11.30]
acvr1l (122328237): activin receptor type-1 [K04675; EC 2.7.11.30]
smad1 (122350216): mothers against decapentaplegic homolog 1 [K04676]
smad6b (122323039): mothers against decapentaplegic homolog 6 [K04677]
smad6a (122348832): mothers against decapentaplegic homolog 6 [K04677]
smurf2 (122337979): E3 ubiquitin-protein ligase SMURF2 [K04678; EC 2.3.2.26]
smurf1 (122341642): E3 ubiquitin-protein ligase SMURF1 isoform X1 [K04678; EC 2.3.2.26]
zfyve16 (122333824): MAD, mothers against decapentaplegic interacting protein [K04679]
zfyve9b (122353972): MAD, mothers against decapentaplegic interacting protein [K04679]
zfyve9a (122362331): MAD, mothers against decapentaplegic interacting protein [K04679]
id1 (122354099): DNA-binding protein inhibitor ID-1 [K04680]
rbl1 (122346596): retinoblastoma-like protein 1 [K04681]
e2f4 (122330597): transcription factor E2F4 [K04682]
e2f5 (122357378): transcription factor E2F5 [K04682]
tfdp1b (122344812): transcription factor Dp-1b [K04683]
tfdp1a (122351964): transcription factor Dp-1a [K04683]
sp1 (122332822): transcription factor Sp1 isoform X1 [K04684]
pitx2 (122357342): pituitary homeobox 2 isoform X1 [K04686]
ifng1 (122342532): interferon gamma [K04687]
rps6kb1a (122352511): ribosomal protein S6 kinase beta-1 isoform X1 [K04688; EC 2.7.11.1]
rps6kb1b (122359346): ribosomal protein S6 kinase beta-1 [K04688; EC 2.7.11.1]
hdac1 (122323829): histone deacetylase 1 isoform X1 [K06067; EC 3.5.1.98]
tfr1b (122329880): transferrin receptor 1b [K06503]
tfr1a (122359995): transferrin receptor 1a [K06503]
neo1b (122331048): neogenin [K06766]
neo1a (122348503): neogenin [K06766]
fbn1 (122362825): fibrillin 1 [K06825]
rgmb (122345267): RGM domain family member B [K06847]
fmodb (122350947): fibromodulin [K08121]
fmoda (122354222): fibromodulin [K08121]
bambia (122332153): BMP and activin membrane-bound inhibitor [K10162]
bambib (122359948): BMP and activin membrane-bound inhibitor [K10162]
sin3aa (122330983): SIN3 transcription regulator family member Aa isoform X1 [K11644]
sin3ab (122348627): paired amphipathic helix protein Sin3a isoform X1 [K11644]
tgfb1b (122326853): transforming growth factor beta-1 proprotein [K13375]
tgfb1a (122358909): transforming growth factor, beta 1a [K13375]
tgfb5 (122357923): transforming growth factor beta-2 proprotein [K13376]
tgfb2 (122360659): transforming growth factor beta-2 proprotein [K13376]
tgfb3 (122361797): transforming growth factor beta-3 proprotein isoform X1 [K13377]
122328572: activin receptor type-1B [K13567; EC 2.7.11.30]
acvr1ba (122329051): activin receptor type-1B [K13567; EC 2.7.11.30]
acvr1bb (122346664): activin receptor type-1B [K13567; EC 2.7.11.30]
bmpr1bb (122333883): bone morphogenetic protein receptor, type IBb [K13578; EC 2.7.11.30]
bmpr1ba (122344713): bone morphogenetic protein receptor type-1B isoform X1 [K13578; EC 2.7.11.30]
acvr2ba (122329396): activin receptor type-2B [K13596; EC 2.7.11.30]
122362952: activin receptor type-2B [K13596; EC 2.7.11.30]
tfa (122324341): transferrin [K14736]
bmp6 (122329811): bone morphogenetic protein 6 [K16620]
bmp7b (122328635): bone morphogenetic protein 7 [K16621]
bmp7a (122353645): bone morphogenetic protein 7 [K16621]
bmp8a (122323351): bone morphogenetic protein 8 [K16622]
smad5 (122357654): mothers against decapentaplegic homolog 5 [K16790]
smad9 (122352838): mothers against decapentaplegic homolog 9 [K16791]
thbs1b (122324771): thrombospondin 1 [K16857]
122334470: thrombospondin 1 [K16857]
id2b (122324348): DNA-binding protein inhibitor ID-2b [K17693]
id2a (122361877): DNA-binding protein inhibitor ID-2a [K17693]
id3 (122362034): DNA-binding protein inhibitor ID-3 [K17694]
id4 (122359930): DNA-binding protein inhibitor ID-4 [K17695]
skilb (122330021): Ski-like protein [K18499]
skila (122359035): Ski-like protein [K18499]
tgif1 (122329615): homeobox protein TGIF1 [K19383]
lemd3 (122342223): inner nuclear membrane protein Man1 [K19410]
122346944: homeobox protein TGIF2 isoform X1 [K19553]
nbl1 (122328001): neuroblastoma suppressor of tumorigenicity 1 [K19558]
ltbp1 (122361933): latent transforming growth factor beta binding protein 1 [K19559]
gdf6b (122323642): growth differentiation factor 6 [K20012]
gdf6a (122359965): growth differentiation factor 6 [K20012]
gdf7 (122362249): growth differentiation factor 7 [K20013]
bmp16 (122323144): bone morphogenetic protein 2 [K21283]
bmp2b (122324335): bone morphogenetic protein 2 [K21283]
122333398: bone morphogenetic protein 2 [K21283]
bmp2a (122334366): bone morphogenetic protein 2 [K21283]
admp (122335673): bone morphogenetic protein 2 [K21283]
rgma (122322991): repulsive guidance molecule A [K23096]
rgmd (122328200): repulsive guidance molecule A [K23096]
hjv (122360703): hemojuvelin [K23100]
hamp (122360721): hepcidin [K23106]
grem1a (122325339): gremlin [K23318]
grem2b (122333499): gremlin [K23318]
122333586: gremlin [K23318]
122333591: gremlin [K23318]
grem1b (122334465): gremlin [K23318]
grem2a (122361443): gremlin [K23318]
adamtsl7 (122342855): thrombospondin type-1 domain-containing protein 4 [K23377]
122349628: thrombospondin type-1 domain-containing protein 4 [K23377]
122362525: thrombospondin type-1 domain-containing protein 4 [K23377]
smad3b (122322927): mothers against decapentaplegic homolog 3 [K23605]
122328908: mothers against decapentaplegic homolog 3 [K23605]
smad3a (122348825): mothers against decapentaplegic homolog 3 [K23605]
tfr2 (122334572): transferrin receptor protein 2 [K23910]
emp3b (122329084): epithelial membrane protein 3 [K26257]
emp3a (122353628): epithelial membrane protein 3 [K26257]
lrrc32 (122333928): transforming growth factor beta activator LRRC32 [K26316]
nrros (122330122): transforming growth factor beta activator LRRC33 [K26317]
skia (122350411): Ski oncogene [K26503]
skib (122354203): Ski oncogene [K26503]
tmem53 (122355879): transmembrane protein 53 [K28359]
si:dkey-5i3.5 (122363006): transmembrane protein 53 [K28359]
